Organism: Aegilops tauschii
Source: MapMan bin assignment (PLAZA 5.0)

Genes assigned to this bin (1):
- AET4Gv20017100

MapMan bin: Phytohormone action > ethylene > perception and signal transduction > signal transducer EIN2 kinase (CTR1)
Identifier: 11.5.2.5
Parent bin: Phytohormone action > ethylene > perception and signal transduction
